Gut microbiome atlas model msp_0160, a genome-scale metabolic model of [Faecalitalea] sp. UBA637 (metagenomic species pangenome msp_0160): subsystems with one or two reactions
The model file names no subsystems; reactions are grouped by the subsystem or pathway that their identifiers have in BiGG, VMH, KEGG or MetaCyc, so a group may be only a fragment of its pathway.

(aminomethyl)phosphonate degradation
- H2O + PPi => 2 Phosphate + 2 H+ in the cytosol. Pyrophosphate phosphohydrolase (EC 3.6.1.1), no gene assigned.

pyruvate fermentation to acetate and lactate I
- NAD + CoA + Pyruvate => NADH + CO2 + Acetyl-CoA in the cytosol. pyruvate:NAD+ 2-oxidoreductase (CoA-acetylating) (EC 1.2.4.1, 1.8.1.4, 2.3.1.12, 1.2.1.51), no gene assigned.

glucose and glucose-1-phosphate degradation
- H2O + Glucose-1-phosphate => Phosphate + D-Glucose + H+ in the cytosol. D-Glucose-1-phosphate phosphohydrolase (EC 3.1.3.10), no gene assigned.

Synthesis and degradation of ketone bodies
- HMG-CoA <=> Acetyl-CoA + Acetoacetate in the cytosol. (S)-3-Hydroxy-3-methylglutaryl-CoA acetoacetate-lyase (EC 4.1.3.4), no gene assigned.
- Succinyl-CoA + Acetoacetate <=> Succinate + Acetoacetyl-CoA in the cytosol. Succinyl-CoA:3-oxo-acid CoA-transferase (EC 2.8.3.5), no gene assigned.

Sulfur metabolism
- H2O + 3-phosphoadenylylsulfate => Phosphate + H+ + APS in the cytosol. 3'-Phospho-5'-adenylyl sulfate 3'(2')-phosphohydrolase (EC 3.1.3.7), no gene assigned.
- H2O + O2 + Sulfite => H2O2 + Sulfate + H+ in the cytosol. Sulfite:oxygen oxidoreductase (EC 1.8.3.1), no gene assigned.

S-methyl-5-thio-alpha-D-ribose 1-phosphate degradation II
- MTTL + O-Acetyl-L-homoserine => Acetate + L-Methionine + H+ in the cytosol. O-Acetyl-L-homoserine acetate-lyase (adding methanethiol) (EC 2.5.1.49, 4.2.99.10), no gene assigned.

guaiacol biosynthesis
- S-Adenosyl-L-methionine + Catechol => S-Adenosyl-homocysteine + H+ + Guaiacol in the cytosol. S-Adenosyl-L-methionine:catechol O-methyltransferase (EC 2.1.1.6), no gene assigned.

Folate biosynthesis
- ATP + L-Glutamate + Tetrahydrofolate => ADP + Phosphate + H+ + THF-L-glutamate in the cytosol. Tetrahydrofolate:L-glutamate gamma-ligase (ADP-forming) (EC 6.3.2.17), no gene assigned.
- ATP + L-Glutamate + Dihydropteroate => ADP + Phosphate + H+ + Dihydrofolate in the cytosol. 7,8-dihydropteroate:L-glutamate ligase (ADP-forming) (EC 6.3.2.12, 6.3.2.17), no gene assigned.

choline-O-sulfate degradation
- H2O + Choline sulfate => Sulfate + H+ + Choline in the cytosol. Choline sulfate sulfohydrolase (EC 3.1.6.6), no gene assigned.

Carbon fixation in photosynthetic organisms
- D-fructose-6-phosphate + Glyceraldehyde3-phosphate <=> D-Xylulose5-phosphate + D-Erythrose4-phosphate in the cytosol. D-Fructose 6-phosphate:D-glyceraldehyde-3-phosphate glycolaldehyde (EC 2.2.1.1), no gene assigned.
- Sedoheptulose 1,7-bisphosphate <=> Glycerone-phosphate + D-Erythrose4-phosphate in the cytosol. Sedoheptulose 1,7-bisphosphate D-glyceraldehyde-3-phosphate-lyase (EC 4.1.2.13), no gene assigned.

Fatty acid elongation
- CoA + 3-Oxohexanoyl-CoA => Acetyl-CoA + Butyryl-CoA in the cytosol. Acetyl-CoA:acetyl-CoA C-acetyltransferase (EC 2.3.1.9, 2.3.1.16), no gene assigned.
- NADPH + H+ + 3-Oxoacyl-CoA => NADP + (R)-3-Hydroxyacyl-CoA in the cytosol. (3R)-3-Hydroxyacyl-CoA:NADP+ oxidoreductase (EC 1.1.1.36), no gene assigned.

superpathway of (Kdo)2-lipid A biosynthesis
- D-Arabinose5-phosphate <=> D-Ribulose5-phosphate in the cytosol. D-Arabinose-5-phosphate ketol-isomerase (EC 5.3.1.13), no gene assigned.

succinoglycan biosynthesis
- UDP-galactose + Undecaprenylphosphate <=> UMP + alpha-D-Galactosyl-diphosphoundecaprenol in the cytosol. UDP galactose:undecaprenyl-phosphate galactose phosphotransferase (EC 2.7.8.6), no gene assigned.

L-idonate degradation
- NADH + H+ + 5-Dehydrogluconate => NAD + GLCN in the cytosol. D-Gluconate:NAD+ 5-oxidoreductase (EC 1.1.1.69), no gene assigned.
- NADPH + H+ + 5-Dehydrogluconate => NADP + GLCN in the cytosol. D-Gluconate:NADP+ 5-oxidoreductase (EC 1.1.1.69), no gene assigned.

sedoheptulose bisphosphate bypass
- ATP + Sedoheptulose7-phosphate => ADP + Sedoheptulose 1,7-bisphosphate in the cytosol. ATP:Sedoheptulose 7-phosphate 1-phosphotransferase (EC 2.7.1.11), no gene assigned.

L-lysine biosynthesis I
- Pyruvate + L-Aspartate4-semialdehyde => 2 H2O + H+ + Dihydrodipicolinate in the cytosol. L-Aspartate-4-semialdehyde hydro-lyase (adding pyruvate and (EC 4.2.1.52), no gene assigned.

methylglyoxal degradation VI
- NADH + H+ + D-Lactaldehyde => NAD + (R)-1,2-Propanediol in the cytosol. (R)-Propane-1,2-diol:NAD+ oxidoreductase (EC 1.1.1.77), no gene assigned.

Lipopolysaccharide biosynthesis
- H2O + 3-Deoxy-D-manno-octulosonate8-phosphate => Phosphate + H+ + KDO in the cytosol. 3-Deoxy-D-manno-octulosonate-8-phosphate 8-phosphohydrolase (EC 3.1.3.45), no gene assigned.
- H2O + D-Glycero-D-manno-heptose1-7-bisphosphate => Phosphate + H+ + D-Glycero-D-manno-heptose1-phosphate in the cytosol. D-glycero-D-manno-heptose 1,7-bisphosphate phosphatase (EC 3.1.-.-), no gene assigned.

L-asparagine degradation III (mammalian)
- H2O + N4-(Acetyl-beta-D-glucosaminyl)asparagine <=> L-Aspartate + H+ + N-Acetyl-beta-D-glucosaminylamine in the cytosol. N4-(beta-N-Acetyl-D-glucosaminyl)-L-asparagine amidohydrolase (EC 3.5.1.26), no gene assigned.

superpathway of seleno-compound metabolism
- O-Acetyl-L-serine + Selenide <=> Acetate + H+ + Selenocysteine in the cytosol. O3-Acetyl-L-serine acetate-lyase (adding hydrogen sulfide) (EC 2.5.1.47), no gene assigned.

arachidonate metabolites biosynthesis
- H2O + Leukotriene C4 <=> L-Glutamate + LTD4 in the cytosol. (5-Glutamyl)-peptide:amino-acid 5-glutamyltransferase (EC 2.3.2.2), no gene assigned.

enterobacterial common antigen biosynthesis
- 2-Oxoglutarate + dTDP-4-amino-4,6-dideoxy-D-galactose => L-Glutamate + dTDP-4-oxo-6-deoxy-D-glucose in the cytosol. dTDP-4-amino-4,6-dideoxy-D-galactose:2-oxoglutarate aminotransferase (EC 2.6.1.59, 2.6.1.33), no gene assigned.
- UDP-N-acetylglucosamine + Undecaprenylphosphate <=> UMP + Undecaprenyl diphospho N-acetyl-glucosamine in the cytosol. UDP-N-acetylglucosamine:undecaprenylphosphate N-acetylglucosamine -1-phosphate transferase (EC 2.7.8.33), no gene assigned.

lactose degradation II
- H2O + 3-Ketolactose => beta-D-Glucose + 3-Keto-beta-D-galactose in the cytosol. 3-Ketolactose galactohydrolase (EC 3.2.1.23), no gene assigned.

Phenylpropanoid biosynthesis
- H2O + beta-D-Glucosyl-2-coumarinate => D-Glucose + 2-Coumarinate in the cytosol. beta-D-Glucosyl-2-coumarinate glucohydrolase (EC 3.2.1.21), no gene assigned.
- S-Adenosyl-L-methionine + 5-Hydroxyferuloyl-CoA <=> S-Adenosyl-homocysteine + H+ + Sinapoyl-CoA in the cytosol. S-adenosyl-L-methionine:caffeoyl-CoA 3-O-methyltransferase (EC 2.1.1.104), no gene assigned.

poly(ribitol phosphate) wall teichoic acid biosynthesis I (B. subtilis)
- UDP-N-acetyl-D-mannosamine + Undecaprenyl diphospho N-acetyl-glucosamine <=> UDP + N-Acetyl-beta-D-mannosaminyl-1,4-N-acetyl-D- glucosaminyldiphosphoundecaprenol in the cytosol. UDP-N-acetyl-D-mannosamine:N-acetyl-beta-D- (EC 2.4.1.187), no gene assigned.

acetyl-CoA fermentation to butanoate II
- NADPH + H+ + Acetoacetyl-CoA => NADP + 3-Hydroxybutanoyl-CoA in the cytosol. (S)-3-Hydroxybutanoyl-CoA:NADP+ oxidoreductase (EC 1.1.1.157), no gene assigned.

Butirosin and neomycin biosynthesis
- NADH + FMN + H+ => NAD + FMNH2 in the cytosol. FMNH2:NAD+ oxidoreductase (EC 1.5.1.29), no gene assigned.
- NADPH + FMN + H+ => NADP + FMNH2 in the cytosol. FMNH2:NADP+ oxidoreductase (EC 1.5.1.29), no gene assigned.

Limonene and pinene degradation
- H2O + NAD + Perillaldehyde => NADH + 2 H+ + Perillic acid in the cytosol. Aldehyde:NAD+ oxidoreductase (EC 1.2.1.3), no gene assigned.
- NADH + O2 + H+ + (+)-Limonene => H2O + NAD + Limonene oxide in the cytosol. (+)-limonene,NADH:oxygen oxidoreductase (EC 1.14.13.-), no gene assigned.

Biosynthesis of ansamycins
- ribose-5-phosphate + Aminofructose 6-phosphate => Sedoheptulose7-phosphate + Iminoerythrose 4-phosphate in the cytosol. sedoheptulose-7-phosphate:D-glyceraldehyde-3-phosphate (EC 2.2.1.1), no gene assigned.

Biosynthesis of vancomycin group antibiotics
- H+ + Pyridoxamine phosphate + dTDP 1-ester with (6R)-5,6-dihydro-4-hydroxy-6-methyl-5-oxo-2H-pyran <=> Pyridoxal phosphate + dTDP-3-amino-2,3,6-trideoxy-D-threo-hexopyranos-4-ulose in the cytosol. rxn04480, no gene assigned.

Bisphenol degradation
- Acetate + Quinol => H2O + 4-Hydroxyphenylacetate in the cytosol. aryl-ester hydrolase (EC 3.1.1.2), no gene assigned.

Naphthalene degradation
- NADH + H+ + 1-Naphthaldehyde => NAD + 1-Naphthalenemethanol in the cytosol. alcohol:NAD+ oxidoreductase (EC 1.1.1.1), no gene assigned.
- NADH + H+ + 2-Naphthaldehyde => NAD + (2-Naphthyl)methanol in the cytosol. alcohol:NAD+ oxidoreductase (EC 1.1.1.1), no gene assigned.

adenosylcobalamin biosynthesis II (aerobic)
- S-Adenosyl-homocysteine + H+ + Precorrin 2 => S-Adenosyl-L-methionine + Precorrin 1 in the cytosol. S-adenosyl-L-methionine:precorrin-1 C-methyltransferase (EC 2.1.1.107), no gene assigned.
- S-Adenosyl-homocysteine + H+ + Precorrin 1 => S-Adenosyl-L-methionine + UroporphyrinogenIII in the cytosol. S-adenosyl-L-methionine:uroporphyrinogen-III C-methyltransferase (EC 2.1.1.107), no gene assigned.

long-chain fatty acid activation
- ATP + CoA + H+ + Myristic acid => PPi + AMP + Myristoyl-CoA in the cytosol. fatty-acid--CoA ligase (tetradecanoate) (EC 6.2.1.3), no gene assigned.

hydrogen oxidation II (aerobic, NAD)
- NAD + H2 => NADH + H+ in the cytosol. Hydrogen:NAD+ oxidoreductase (EC 1.12.1.2), no gene assigned.

S-adenosyl-L-methionine cycle I
- S-Ribosylhomocysteine => Homocysteine + 4-5-dihydroxy-2-3-pentanedione in the cytosol. S-(5-deoxy-D-ribos-5-yl)-L-homocysteine homocysteine-lyase (EC 4.4.1.21), no gene assigned.

Glycosphingolipid biosynthesis - ganglio series
- H2O + GM2 => N-Acetyl-D-chondrosamine + GM3 in the cytosol. N-Acetyl-D-galactosaminyl-(N-acetylneuraminyl)-D-galactosyl-D- (EC 3.2.1.52), no gene assigned.

Penicillin and cephalosporin biosynthesis
- H2O + Penam => H+ + Penicilloic acid in the cytosol. Penicillin hydrolase (EC 3.5.2.6), no gene assigned.

hydrogen oxidation III (anaerobic, NADP)
- NADP + H2 => NADPH + H+ in the cytosol. hydrogen:NADP+ oxidoreductase (EC 1.12.1.2), no gene assigned.

UREA CYCLE
- 2 ATP + NH3 + H2CO3 => 2 ADP + Phosphate + H+ + Carbamoylphosphate in the cytosol. rxn07456 (EC 6.3.5.5), no gene assigned.

vancomycin resistance I
- H2O + Ala-Ala <=> 2 D-Alanine in the cytosol. D-Ala-D-Ala dipeptidase (EC 3.4.13.22, 3.4.17.14), no gene assigned.

Biosynthesis of unsaturated fatty acids
- NADPH + H+ + 3-Oxostearoyl-CoA => NADP + 3-Hydroxystearoyl-CoA in the cytosol. rxn07573 (EC 1.1.1.-), no gene assigned.

spermine and spermidine degradation I
- Acetyl-CoA + Spermidine => CoA + H+ + N1-Acetylspermidine in the cytosol. Spermidine acetyltransferase (EC 2.3.1.57), no gene assigned.

superpathway of phospholipid biosynthesis I (bacteria)
- Glycerol-3-phosphate + strcoa => CoA + 1-octadecanoyl-sn-glycerol 3-phosphate in the cytosol. stearoyl-glycerol-3-phosphate O-acyltransferase (EC 2.3.1.15), no gene assigned.

Arachidonic acid metabolism
- Leukotriene C4 + Amino acid <=> LTD4 + 5-L-Glutamyl amino acid in the cytosol. (5-Glutamyl)-peptide:amino-acid 5-glutamyltransferase (EC 2.3.2.2), no gene assigned.

Drug metabolism - cytochrome P450
- GSH + Aldophosphamide <=> H2O + 4-Glutathionyl cyclophosphamide in the cytosol. aldophosphamide:glutathione R-transferase (EC 2.5.1.18), no gene assigned.
- H2O + Monoethylglycinexylidide <=> H+ + 2,6-DMA + N-Ethylglycine in the cytosol. Monoethylglycinexylidide amidohydrolase (EC 3.1.1.1), no gene assigned.

Fluorobenzoate degradation
- GSH + R-CN <=> H+ + HCN + R-S-Glutathione in the cytosol. Glutathione S-transferase (EC 2.5.1.18), no gene assigned.

Lipoic acid metabolism
- 2 S-Adenosyl-L-methionine + 2 S + Protein N6-(octanoyl)lysine => 2 L-Methionine + 2 5'-Deoxyadenosine + Protein N6-(lipoyl)lysine in the cytosol. protein N6-(octanoyl)lysine:sulfur sulfurtransferase (EC 2.8.1.8), no gene assigned.

ketogluconate metabolism
- NADP + L-Sorbosonate <=> NADPH + H+ + 2,5-diketo-D-gluconate in the cytosol. 2-dehydro-L-idonate:NADP+ 5-oxidoreductase (EC 1.1.1.274), no gene assigned.

ATP biosynthesis
- ADP [cytosol] + Phosphate [cytosol] + 4 H+ [extracellularC] => H2O [cytosol] + ATP [cytosol] + 3 H+ [cytosol]. ATP synthase (four protons for one ATP) (periplasm) (EC 3.6.3.14, 7.1.2.2), no gene assigned.

L-leucine degradation I
- ADP + Phosphate + Isovaleryl-CoA => ATP + CoA + Isovaleric acid in the cytosol. 4-Methyl-2-oxopentanoate:NAD+ oxidoreductase (EC 1.2.1.25), no gene assigned.